TRNA-queuosine biosynthesis in Arcanobacterium phocae

Class: tRNA modification. Proteins placed by automatic annotation (unreviewed entries).

Member: tRNA-guanosine(34) preQ1 transglycosylase (EC 2.4.2.29). Genes: tgt (SAMN04489737_0496, A0A1H2LCF1)
  7-aminomethyl-7-carbaguanine + guanosine(34) in tRNA = 7-aminomethyl-7-carbaguanosine(34) in tRNA + guanine [RHEA:24104]
